L-phenylalanine biosynthesis in Kocuria sediminis

Class: Amino-acid biosynthesis. Proteins placed by automatic annotation (unreviewed entries).

Sub-pathway: phenylpyruvate from prephenate
Step 1 of 1: prephenate dehydratase (EC 4.2.1.51). Genes: pheA (GMA12_12620, A0A6N8GP80)
  prephenate + H(+) = 3-phenylpyruvate + CO2 + H2O [RHEA:21648]
